Fatty acid degradation - Niallia circulans
KEGG pathway bcir00071
Organism: Niallia circulans (Prokaryotes > Bacteria > Bacilli > Niallia)
Genes are placed on KEGG's reference pathway by orthology. The organism may not use every step.
Class: Metabolism > Lipid metabolism

Reactions
(S)-3-Hydroxyhexadecanoyl-CoA <=> 3-Oxopalmitoyl-CoA. (S)-3-Hydroxyhexadecanoyl-CoA + NAD+ <=> 3-Oxopalmitoyl-CoA + NADH + H+ (R04737, EC 1.1.1.35). Catalysed by 3-hydroxyacyl-CoA dehydrogenase: C2I06_01275; 3-hydroxyacyl-CoA dehydrogenase: C2I06_12815.
(S)-3-Hydroxytetradecanoyl-CoA <=> 3-Oxotetradecanoyl-CoA. (S)-3-Hydroxytetradecanoyl-CoA + NAD+ <=> 3-Oxotetradecanoyl-CoA + NADH (R04739, EC 1.1.1.35). Catalysed by 3-hydroxyacyl-CoA dehydrogenase: C2I06_01275; 3-hydroxyacyl-CoA dehydrogenase: C2I06_12815.
(S)-3-Hydroxydodecanoyl-CoA <=> 3-Oxododecanoyl-CoA. (S)-3-Hydroxydodecanoyl-CoA + NAD+ <=> 3-Oxododecanoyl-CoA + NADH + H+ (R04741, EC 1.1.1.35). Catalysed by 3-hydroxyacyl-CoA dehydrogenase: C2I06_01275; 3-hydroxyacyl-CoA dehydrogenase: C2I06_12815.
(S)-Hydroxydecanoyl-CoA <=> 3-Oxodecanoyl-CoA. (S)-Hydroxydecanoyl-CoA + NAD+ <=> 3-Oxodecanoyl-CoA + NADH + H+ (R04743, EC 1.1.1.35). Catalysed by 3-hydroxyacyl-CoA dehydrogenase: C2I06_01275; 3-hydroxyacyl-CoA dehydrogenase: C2I06_12815.
(S)-3-Hydroxyoctanoyl-CoA <=> 3-Oxooctanoyl-CoA. (S)-3-Hydroxyoctanoyl-CoA + NAD+ <=> 3-Oxooctanoyl-CoA + NADH + H+ (R04745, EC 1.1.1.35). Catalysed by 3-hydroxyacyl-CoA dehydrogenase: C2I06_01275; 3-hydroxyacyl-CoA dehydrogenase: C2I06_12815.
(S)-Hydroxyhexanoyl-CoA <=> 3-Oxohexanoyl-CoA. (S)-Hydroxyhexanoyl-CoA + NAD+ <=> 3-Oxohexanoyl-CoA + NADH + H+ (R04748, EC 1.1.1.35). Catalysed by 3-hydroxyacyl-CoA dehydrogenase: C2I06_01275; 3-hydroxyacyl-CoA dehydrogenase: C2I06_12815.
(S)-3-Hydroxybutanoyl-CoA <=> Acetoacetyl-CoA. (S)-3-Hydroxybutanoyl-CoA + NAD+ <=> Acetoacetyl-CoA + NADH + H+ (R01975, EC 1.1.1.35). Catalysed by 3-hydroxyacyl-CoA dehydrogenase: C2I06_01275; 3-hydroxyacyl-CoA dehydrogenase: C2I06_12815.
Hexadecanoic acid <=> Palmitoyl-CoA. ATP + Hexadecanoic acid + CoA <=> AMP + Palmitoyl-CoA + Diphosphate (R01280, EC 6.2.1.3). Catalysed by long-chain-fatty-acid---CoA ligase: C2I06_11215.
Primary alcohol <=> Aldehyde. Primary alcohol + NAD+ <=> Aldehyde + NADH + H+ (R00623, EC 1.1.1.1). Catalysed by S-(hydroxymethyl)glutathione dehydrogenase / alcohol dehydrogenase: C2I06_23985, C2I06_05625; acetaldehyde dehydrogenase / alcohol dehydrogenase: C2I06_13525.
Aldehyde <=> Fatty acid. Aldehyde + NAD+ + H2O <=> Fatty acid + NADH + H+ (R00631, EC 1.2.1.3). Catalysed by aldehyde dehydrogenase (NAD+): C2I06_15310, C2I06_02080, C2I06_13085.

Modules complete in this genome
beta-Oxidation, acyl-CoA synthesis (M00086)
